Organism: Rattus norvegicus (translated from human by orthology)
Evidence: text mining, prediction, high-throughput screens or automatic expansion of pathway diagrams; not curated as such by hand

Text-mined or predicted regulation:
- Signalling regulators without a cited paper, each acts on [this gene product]: Ptk2, Src [Reactome]
- F7EYG9 induces transcription of [this gene product] [ExTRI; PMID 7963529]
- Transcription factors without a cited paper, each regulates transcription of [this gene product]: A0A8I5ZMQ8, A6IHU9, Egr1, Esr1, Fos, Foxa1, Gata2, Gata3, Hnf4a, Mitf, Tfap2c, Tp53 [PAZAR, DoRothEA confidence D]; Ep300 [ENCODE-distal]; Prdm14 [HOCOMOCO, PAZAR, DoRothEA confidence C]; Rara [ReMap, DoRothEA confidence D]; Runx1, Spi1 [ARACNe-GTEx, PAZAR, DoRothEA confidence D]

Target: Sirpa
Identifier: A0A8I6A7V6